Pathway: Biosynthesis of various antibiotics - Orrella daihaiensis
KEGG pathway odh00998
Organism: Orrella daihaiensis (Prokaryotes > Bacteria > Betaproteobacteria > Orrella)
Projected from a reference pathway through KEGG orthologs, so not all of it need apply to this organism.
Only part of this genome's gene assignments is listed here.
Class: Metabolism > Biosynthesis of other secondary metabolites

Reactions:
- Anthraniloyl-CoA => 2-Methylquinolin-4-ol. Anthraniloyl-CoA + 2 Malonyl-CoA <=> 2-Methylquinolin-4-ol + 3 CO2 + 3 CoA (R12049, EC 2.3.1.-). Catalysed by acyl carrier protein: acpP (DHf2319_08905).
